# C5-Branched dibasic acid metabolism - Paludibaculum fermentans
KEGG pathway pfer00660
Organism: Paludibaculum fermentans (Prokaryotes > Bacteria > Acidobacteriota > Paludibaculum)
The steps and any description are KEGG's general ones. This genome's genes are matched to them by orthology.
Class: Metabolism > Carbohydrate metabolism

Isoleucine biosynthesis, pyruvate => 2-oxobutanoate (module M00535, partly present)
1) Pyruvate => (R)-2-Methylmalate. Reaction R07399. No gene is listed for this step.
2) (R)-2-Methylmalate <=> 2-Methylmaleate. (R)-2-Methylmalate <=> 2-Methylmaleate + H2O (R03896, EC 4.2.1.35). Catalysed by 3-isopropylmalate/(R)-2-methylmalate dehydratase large subunit: leuC (IRI77_10870); 3-isopropylmalate/(R)-2-methylmalate dehydratase small subunit: leuD (IRI77_10875).
3) 2-Methylmaleate <=> D-erythro-3-Methylmalate. 2-Methylmaleate + H2O <=> D-erythro-3-Methylmalate (R03898, EC 4.2.1.35). Catalysed by 3-isopropylmalate/(R)-2-methylmalate dehydratase large subunit: leuC; 3-isopropylmalate/(R)-2-methylmalate dehydratase small subunit: leuD.
4) D-erythro-3-Methylmalate <=> 2-Oxobutanoate. 2-Oxobutanoate + CO2 + NADH + H+ <=> D-erythro-3-Methylmalate + NAD+ (R00994, EC 1.1.1.85). Catalysed by 3-isopropylmalate dehydrogenase: leuB (IRI77_10865).

Further reactions
- Pyruvate => Parapyruvate. Parapyruvate <=> 2 Pyruvate (R00008, EC 4.1.3.17). Catalysed by 4-hydroxy-4-methyl-2-oxoglutarate aldolase: IRI77_06415, IRI77_11990, IRI77_15770.
- Pyruvate => (S)-2-Acetolactate. (S)-2-Acetolactate + CO2 <=> 2 Pyruvate (R00226, EC 2.2.1.6). Catalysed by acetolactate synthase I/II/III large subunit: IRI77_35775, ilvB (IRI77_06725); acetolactate synthase I/III small subunit: ilvN (IRI77_06730).
- Itaconate <=> Itaconyl-CoA. ATP + Itaconate + CoA <=> ADP + Orthophosphate + Itaconyl-CoA (R02404, EC 6.2.1.5). Catalysed by succinyl-CoA synthetase alpha subunit: sucD (IRI77_02990); succinyl-CoA synthetase beta subunit: sucC (IRI77_02995).
